Organism: Indibacter alkaliphilus LW1. Proteins placed by automatic annotation (unreviewed entries).

Sub-pathway: FAD from FMN
Step 1 of 1: FAD synthase (EC 2.7.7.2); riboflavin kinase (EC 2.7.1.26). Genes: A33Q_2945 (S2E0L5)
  FMN + ATP + H(+) = FAD + diphosphate [RHEA:17237]
  riboflavin + ATP = FMN + ADP + H(+) [RHEA:14357]

Pathway: FAD biosynthesis (cofactor biosynthesis) in Indibacter alkaliphilus LW1.
